Acetyl-CoA biosynthesis in Maribacter arcticus

Class: Metabolic intermediate biosynthesis. Proteins placed by automatic annotation (unreviewed entries).

Sub-pathway: acetyl-CoA from acetate
Step 1 of 2: acetate kinase (EC 2.7.2.1). Genes: ackA (SAMN05660866_02234, A0A1T5CFB0)
  acetate + ATP = acetyl phosphate + ADP [RHEA:11352]
Step 2 of 2: phosphate acetyltransferase (EC 2.3.1.8). Genes: SAMN05660866_02235 (A0A1T5CE97)
  acetyl-CoA + phosphate = acetyl phosphate + CoA [RHEA:19521]
